Organism: Acinetobacter populi. Proteins placed by automatic annotation (unreviewed entries).

Member: diacylglycerol O-acyltransferase (EC 2.3.1.20). Genes: CAP51_15800 (A0A1Z9YTZ7)
  an acyl-CoA + a 1,2-diacyl-sn-glycerol = a triacyl-sn-glycerol + CoA [RHEA:10868]

Pathway: triacylglycerol biosynthesis (glycerolipid metabolism) in Acinetobacter populi.
